Organism: Steroidobacter denitrificans. Proteins placed by automatic annotation (unreviewed entries).

Sub-pathway: L-leucine from 3-methyl-2-oxobutanoate
Step 1 of 4: 2-isopropylmalate synthase (EC 2.3.3.13). Genes: leuA (ACG33_15055, A0A127FDE7)
  3-methyl-2-oxobutanoate + acetyl-CoA + H2O = (2S)-2-isopropylmalate + CoA + H(+) [RHEA:21524]
Step 2 of 4: 3-isopropylmalate dehydratase (EC 4.2.1.33). Genes: leuC (ACG33_08100, A0A127F9F5), leuD (ACG33_08105, A0A127F9G8)
  (2R,3S)-3-isopropylmalate = (2S)-2-isopropylmalate [RHEA:32287]
Step 3 of 4: 3-isopropylmalate dehydrogenase (EC 1.1.1.85). Genes: leuB (ACG33_08110, A0A127FBT1)
  (2R,3S)-3-isopropylmalate + NAD(+) = 4-methyl-2-oxopentanoate + CO2 + NADH [RHEA:32271]
Step 4 of 4: branched-chain-amino-acid transaminase (EC 2.6.1.42). Genes: ilvE (ACG33_08095, A0A127FBS7)
  L-leucine + 2-oxoglutarate = 4-methyl-2-oxopentanoate + L-glutamate [RHEA:18321]
  L-valine + 2-oxoglutarate = 3-methyl-2-oxobutanoate + L-glutamate [RHEA:24813]
  L-isoleucine + 2-oxoglutarate = (S)-3-methyl-2-oxopentanoate + L-glutamate [RHEA:24801]

Pathway: L-leucine biosynthesis (amino-acid biosynthesis) in Steroidobacter denitrificans.
